Siroheme biosynthesis in Ahrensia marina

Class: Porphyrin-containing compound metabolism. Proteins placed by automatic annotation (unreviewed entries).

Sub-pathway: sirohydrochlorin from precorrin-2
Step 1 of 1: precorrin-2 dehydrogenase (EC 1.3.1.76). Genes: SU32_09900 (A0A0M9GMT7)
  precorrin-2 + NAD(+) = sirohydrochlorin + NADH + 2 H(+) [RHEA:15613]

Not placed at a step:
Other members. Genes: SU32_00380 (A0A0M9GPS0)
